# Secondary metabolism > phenolics > flavonoid biosynthesis > flavonols

Organism: Cucumis sativus
Source: MapMan bin assignment (MapMan store resource 536)

Secondary metabolism > phenolics > flavonoid biosynthesis > flavonols > flavonol synthase (1):
- csav3_6g003560

Identifier: 9.2.2.6
Parent bin: Secondary metabolism > phenolics > flavonoid biosynthesis
Child terms with annotated genes: Secondary metabolism > phenolics > flavonoid biosynthesis > flavonols > flavonol synthase (1)
